Pathway: Butanoate metabolism - Xenorhabdus stockiae
KEGG pathway xsk00650
Organism: Xenorhabdus stockiae (Prokaryotes > Bacteria > Enterobacteria > Xenorhabdus)
The steps and any description are KEGG's general ones. This genome's genes are matched to them by orthology.
Only part of this genome's gene assignments is listed here.
Class: Metabolism > Carbohydrate metabolism

[Reactions]
* Succinate semialdehyde => Succinate. Succinate semialdehyde + NAD+ + H2O <=> Succinate + NADH + H+ (R00713, EC 1.2.1.16). Catalysed by succinate-semialdehyde dehydrogenase / glutarate-semialdehyde dehydrogenase: AB0856_000938.
* Succinate semialdehyde => Succinate. Succinate semialdehyde + NADP+ + H2O <=> Succinate + NADPH + H+ (R00714, EC 1.2.1.16, 1.2.1.79). Catalysed by succinate-semialdehyde dehydrogenase / glutarate-semialdehyde dehydrogenase: AB0856_000938.
* Acetoacetyl-CoA <=> Acetoacetate. Acetoacetyl-CoA + Acetate <=> Acetoacetate + Acetyl-CoA (R01359, EC 2.8.3.8). Catalysed by acetate CoA/acetoacetate CoA-transferase alpha subunit: atoD (AB0856_001420).
* Succinate <=> Fumarate. Quinone + Succinate <=> Hydroquinone + Fumarate (R02164, EC 1.3.5.1). Catalysed by succinate dehydrogenase flavoprotein subunit: sdhA (AB0856_002865); succinate dehydrogenase membrane anchor subunit: sdhD (AB0856_002866); succinate dehydrogenase flavoprotein subunit: frdA (AB0856_000412); succinate dehydrogenase iron-sulfur subunit: AB0856_000411; succinate dehydrogenase subunit C: frdC (AB0856_000410); succinate dehydrogenase subunit D: frdD (AB0856_000409).
* Pyruvate => Acetyl-CoA. Acetyl-CoA + Formate <=> CoA + Pyruvate (R00212, EC 2.3.1.54). Catalysed by formate C-acetyltransferase: pflB (AB0856_002709).
* Pyruvate => (S)-2-Acetolactate. (S)-2-Acetolactate + CO2 <=> 2 Pyruvate (R00226, EC 2.2.1.6). Catalysed by acetolactate synthase I/III small subunit: ilvN (AB0856_003181); acetolactate synthase II small subunit: ilvM (AB0856_003774).
* Butanal => Butanoyl-CoA. Butanal + CoA + NAD+ <=> Butanoyl-CoA + NADH + H+ (R01172, EC 1.2.1.10). Catalysed by acetaldehyde dehydrogenase / alcohol dehydrogenase: adhE (AB0856_002206).
* Butanoyl-CoA <=> Butanoic acid. Butanoyl-CoA + Acetate <=> Butanoic acid + Acetyl-CoA (R01179, EC 2.8.3.8). Catalysed by acetate CoA/acetoacetate CoA-transferase alpha subunit: atoD.
* Crotonoyl-CoA <=> (S)-3-Hydroxybutanoyl-CoA. (S)-3-Hydroxybutanoyl-CoA <=> Crotonoyl-CoA + H2O (R03026, EC 4.2.1.17). Catalysed by 3-hydroxyacyl-CoA dehydrogenase / enoyl-CoA hydratase / 3-hydroxybutyryl-CoA epimerase: fadJ (AB0856_001278); 3-hydroxyacyl-CoA dehydrogenase / enoyl-CoA hydratase / 3-hydroxybutyryl-CoA epimerase / enoyl-CoA isomerase: fadB (AB0856_000773).
* (S)-3-Hydroxybutanoyl-CoA <=> Acetoacetyl-CoA. (S)-3-Hydroxybutanoyl-CoA + NAD+ <=> Acetoacetyl-CoA + NADH + H+ (R01975, EC 1.1.1.35). Catalysed by 3-hydroxyacyl-CoA dehydrogenase / enoyl-CoA hydratase / 3-hydroxybutyryl-CoA epimerase: fadJ; 3-hydroxyacyl-CoA dehydrogenase / enoyl-CoA hydratase / 3-hydroxybutyryl-CoA epimerase / enoyl-CoA isomerase: fadB.
* (S)-3-Hydroxybutanoyl-CoA <=> (R)-3-Hydroxybutanoyl-CoA (R03276, EC 5.1.2.3). Catalysed by 3-hydroxyacyl-CoA dehydrogenase / enoyl-CoA hydratase / 3-hydroxybutyryl-CoA epimerase: fadJ; 3-hydroxyacyl-CoA dehydrogenase / enoyl-CoA hydratase / 3-hydroxybutyryl-CoA epimerase / enoyl-CoA isomerase: fadB.
* Maleic acid <=> Fumarate (R01087, EC 5.2.1.1). Catalysed by maleate isomerase: AB0856_001794.
